# Styrene degradation - Stutzerimonas zhaodongensis
KEGG pathway pzd00643
Organism: Stutzerimonas zhaodongensis (Prokaryotes > Bacteria > other Gammaproteobacteria > Stutzerimonas)
The steps and any description are KEGG's general ones. This genome's genes are matched to them by orthology.
Class: Metabolism > Xenobiotics biodegradation and metabolism

Reactions:
- Homogentisate => 4-Maleylacetoacetate. Homogentisate + Oxygen <=> 4-Maleylacetoacetate (R02519, EC 1.13.11.5). Catalysed by homogentisate 1,2-dioxygenase: hmgA (KQ248_14715).
- 4-Maleylacetoacetate <=> 4-Fumarylacetoacetate (R03181, EC 5.2.1.2). Catalysed by maleylacetoacetate isomerase: maiA (KQ248_00055), maiA (KQ248_22340).
- 4-Fumarylacetoacetate => Fumarate + Acetoacetate. Acetoacetate + Fumarate <=> 4-Fumarylacetoacetate + H2O (R01364, EC 3.7.1.2). Catalysed by fumarylacetoacetase: fahA (KQ248_14720).
- Acrylic acid => Propenoyl-CoA. Acetyl-CoA + Acrylic acid <=> Acetate + Propenoyl-CoA (R05509, EC 2.8.3.12). Catalysed by glutaconate CoA-transferase, subunit A: KQ248_14785; glutaconate CoA-transferase, subunit B: KQ248_14790.
